Chromatin organisation > histone chaperone activities > HIRA-type histone chaperone
Chondrus crispus, MapMan bin assignment (Mercator4 X4, Ensembl Plants 39)

Identifier: 12.2.4
Parent bin: Chromatin organisation > histone chaperone activities

Genes assigned to this bin (1):
- CHC_T00006071001 (hypothetical protein)
